Fatty acids biosynthesis in Candidatus Levybacteria bacterium

Genome GCA_016432345.1 (Other_Bacteria); 1 of 15 orthologous groups present.

- FabG, 3-oxoacyl-[acyl-carrier-protein] reductase (COG1028; EC 1.1.1.100): HYV37_02300 (QQG40380.1, 284 aa)
Not found in this genome: AccA (COG0825), AccB (COG0511), AccC (COG0439), AccD (COG0777), FabD (COG0331), FabH (COG0332), FabA (COG0764), FabI (COG0623), FabB (COG0304), PaaJ (COG0183), FadB (COG1250), CaiD (COG1024), CaiA (COG1960), AcpP (COG0236)
